Acetyl-CoA biosynthesis in Rubripirellula reticaptiva

Class: Metabolic intermediate biosynthesis. Proteins placed by automatic annotation (unreviewed entries).

Sub-pathway: acetyl-CoA from acetate
Step 1 of 2: acetate kinase (EC 2.7.2.1). Genes: ackA_2 (Poly59_25060, A0A5C6F5C6), ackA_1 (Poly59_23840, A0A5C6F687)
  acetate + ATP = acetyl phosphate + ADP [RHEA:11352]
Step 2 of 2: phosphate acetyltransferase (EC 2.3.1.8). Genes: pta (Poly59_23830, A0A5C6F8N0)
  acetyl-CoA + phosphate = acetyl phosphate + CoA [RHEA:19521]
